Leukotriene B4 biosynthesis in Alligator sinensis

Class: Lipid metabolism. Proteins placed by automatic annotation (unreviewed entries).

Member: leukotriene-A4 hydrolase (EC 3.3.2.6). Genes: LTA4H (A0A1U7SH80)
  leukotriene A4 + H2O = leukotriene B4 [RHEA:22324]
